Organism: Deinococcus irradiatisoli. Proteins placed by automatic annotation (unreviewed entries).

Sub-pathway: L-glutamate 5-semialdehyde from L-glutamate
Step 1 of 2: glutamate 5-kinase (EC 2.7.2.11). Genes: proB (DKM44_06245, A0A2Z3JCI7)
  L-glutamate + ATP = L-glutamyl 5-phosphate + ADP [RHEA:14877]
Step 2 of 2: glutamate-5-semialdehyde dehydrogenase (EC 1.2.1.41). Genes: proA (DKM44_05750, A0A2Z3JCM7)
  L-glutamate 5-semialdehyde + phosphate + NADP(+) = L-glutamyl 5-phosphate + NADPH + H(+) [RHEA:19541]

Sub-pathway: L-proline from L-glutamate 5-semialdehyde
Step 1 of 1: pyrroline-5-carboxylate reductase (EC 1.5.1.2). Genes: proC (DKM44_07635, A0A2Z3JDJ5)
  L-proline + NAD(+) = (S)-1-pyrroline-5-carboxylate + NADH + 2 H(+) [RHEA:14105]
  L-proline + NADP(+) = (S)-1-pyrroline-5-carboxylate + NADPH + 2 H(+) [RHEA:14109]

Pathway: L-proline biosynthesis (amino-acid biosynthesis) in Deinococcus irradiatisoli.
